Organism: Zoysia japonica ssp. nagirizaki
Source: MapMan bin assignment (PLAZA 5.0)

Genes assigned to this bin (1):
- Zjn_sc00037.1.g05530.1.sm.mkhc

MapMan bin: DNA damage response > nucleotide excision repair (NER) > multi-functional TFIIh complex > core module > subunit TFB4
Identifier: 14.6.3.2.6
Parent bin: DNA damage response > nucleotide excision repair (NER) > multi-functional TFIIh complex > core module
